Murein Biosynthesis in Actinomyces nasicola KPR 1
Subsystem of EMBL GEMs Actinomyces nasicola KPR 1, a genome-scale metabolic model of Actinomyces nasicola KPR 1. It holds 9 reactions and 6 genes.
The model file names no subsystems; reactions are grouped by the subsystem or pathway that their identifiers have in BiGG, VMH, KEGG or MetaCyc, so a group may be only a fragment of its pathway.

- N-Acetyl-D-mannosamine + H2O + Phosphoenolpyruvate → N-Acetylneuraminate + Phosphate in the cytosol. N-Acetylneuraminate pyruvate-lyase (EC 2.5.1.56), encoded by WP_092564847.1.
- 2 Undecaprenyl-diphospho-N-acetylmuramoyl-(N-acetylglucosamine)-L-ala-D-glu-meso-2,6-diaminopimeloyl-D-ala-D-ala [cytosol] → 2 H+ [cytosol] + 2 Undecaprenyl diphosphate [cytosol] + Two linked disacharide pentapeptide murein units (uncrosslinked, middle of chain) [periplasm]. Murein polymerizing transglycosylase, encoded by WP_092561671.1 or WP_092564749.1 or WP_092565506.1.
- Two linked disacharide pentapeptide murein units (uncrosslinked, middle of chain) → D-Alanine + Two disacharide linked murein units, pentapeptide crosslinked tetrapeptide (A2pm->D-ala) (middle of chain) in the periplasm. Murein crosslinking transpeptidase 1A:(A2pm->D-ala) (periplasm), encoded by WP_092561671.1 or WP_092565029.1 or WP_092565506.1.
- H2O + Two disacharide linked murein units, pentapeptide crosslinked tetrapeptide (A2pm->D-ala) (middle of chain) → D-Alanine + Two disacharide linked murein units, tetrapeptide corsslinked tetrapeptide (A2pm->D-ala) (middle of chain) in the periplasm. Murein D,D-carboxypeptidase (murein5px4p) (periplasm) (EC 3.4.16.4), encoded by WP_092561901.1.
- H2O + Two linked disacharide pentapeptide murein units (uncrosslinked, middle of chain) → D-Alanine + Two linked disacharide pentapeptide and tetrapeptide murein units (uncrosslinked, middle of chain) in the periplasm. Murein D,D-carboxypeptidase (murein5p5p) (periplasm) (EC 3.4.16.4), encoded by WP_092561901.1.
- H2O + Two linked disacharide pentapeptide and tetrapeptide murein units (uncrosslinked, middle of chain) → D-Alanine + Two linked disacharide tetrapeptide murein units (uncrosslinked, middle of chain) in the periplasm. Murein D,D-carboxypeptidase (murein5p4p) (periplasm) (EC 3.4.16.4), encoded by WP_092561901.1.
- Undecaprenyl-diphospho-N-acetylmuramoyl-(N-acetylglucosamine)-L-ala-D-glu-meso-2,6-diaminopimeloyl-D-ala-D-ala [cytosol] + Two linked disacharide pentapeptide murein units (uncrosslinked, middle of chain) [periplasm] → H+ [cytosol] + Undecaprenyl diphosphate [cytosol] + Three linked disacharide pentapeptide murein units (uncrosslinked, middle of chain) [periplasm]. Murein polymerizing transglycosylase 2 (three linked units), encoded by WP_092561671.1 or WP_092565506.1.
- Three linked disacharide pentapeptide murein units (uncrosslinked, middle of chain) → 2 D-Alanine + Three disacharide linked murein units (pentapeptide crosslinked tetrapeptide (A2pm->D-ala) tetrapeptide corsslinked tetrapeptide (A2pm->D-ala)) (middle of chain) in the periplasm. Murein crosslinking transpeptidase 1A:(A2pm->D-ala) (periplasm), encoded by WP_092561671.1 or WP_092565029.1 or WP_092565506.1.
- H2O + Three disacharide linked murein units (pentapeptide crosslinked tetrapeptide (A2pm->D-ala) tetrapeptide corsslinked tetrapeptide (A2pm->D-ala)) (middle of chain) → D-Alanine + Three disacharide linked murein units (tetrapeptide crosslinked tetrapeptide (A2pm->D-ala) & tetrapeptide corsslinked tetrapeptide (A2pm->D-ala)) (middle of chain) in the periplasm. Murein D,D-carboxypeptidase (murein5px4px4p) (periplasm) (EC 3.4.16.4), encoded by WP_092561901.1.